A KEGG organism pathway
Organism: Streptomyces halobius (Prokaryotes > Bacteria > Actinomycetota > Streptomyces)
Derived from the reference map by orthology, which does not show that the pathway is active here.

Reaction sequence 1:
1) Acetyl-CoA + Oxaloacetate <=> Citrate. Citrate + CoA <=> Acetyl-CoA + H2O + Oxaloacetate (R00351, EC 2.3.3.1). Catalysed by citrate synthase: K9S39_28860, K9S39_13185, K9S39_13190, K9S39_18400.
2) Citrate <=> cis-Aconitate. Citrate <=> cis-Aconitate + H2O (R01325, EC 4.2.1.3). Catalysed by aconitate hydratase: K9S39_02255, acnA (K9S39_12720).
3) cis-Aconitate <=> Isocitrate. Isocitrate <=> cis-Aconitate + H2O (R01900, EC 4.2.1.3). Catalysed by aconitate hydratase: K9S39_02255, acnA.
4) Isocitrate => Glyoxylate. Isocitrate <=> Succinate + Glyoxylate (R00479, EC 4.1.3.1). Catalysed by isocitrate/methylisocitrate lyase: aceA (K9S39_37460).
5) Acetyl-CoA + Glyoxylate <=> (S)-Malate. (S)-Malate + CoA <=> Acetyl-CoA + H2O + Glyoxylate (R00472, EC 2.3.3.9). Catalysed by malate synthase: aceB (K9S39_37455), aceB (K9S39_11530).
6) (S)-Malate <=> Oxaloacetate. (S)-Malate + NAD+ <=> Oxaloacetate + NADH + H+ (R00342, EC 1.1.1.37). Catalysed by malate dehydrogenase: K9S39_18035.

Reaction sequence 2:
1) Propanoyl-CoA => (S)-Methylmalonyl-CoA. ATP + Propanoyl-CoA + HCO3- <=> ADP + Orthophosphate + (S)-Methylmalonyl-CoA (R01859, EC 6.4.1.3). Catalysed by acetyl-CoA/propionyl-CoA/long-chain acyl-CoA carboxylase, biotin carboxylase, biotin carboxyl carrier protein: K9S39_17520; propionyl-CoA/long-chain acyl-CoA carboxylase carboxyl transferase subunit: K9S39_17480; acyl-CoA carboxylase epsilon subunit: K9S39_17485.
2) (S)-Methylmalonyl-CoA => (R)-Methylmalonyl-CoA. (R)-Methylmalonyl-CoA <=> (S)-Methylmalonyl-CoA (R02765, EC 5.1.99.1). Catalysed by methylmalonyl-CoA/ethylmalonyl-CoA epimerase: mce (K9S39_15485).
3) (R)-Methylmalonyl-CoA <=> Succinyl-CoA (R00833, EC 5.4.99.2). Catalysed by methylmalonyl-CoA mutase: K9S39_08325, scpA (K9S39_08330); methylmalonyl-CoA mutase, N-terminal domain: K9S39_17785.

Further reactions:
  Acetyl-CoA => Acetoacetyl-CoA. 2 Acetyl-CoA <=> CoA + Acetoacetyl-CoA (R00238, EC 2.3.1.16, 2.3.1.9). Catalysed by acetyl-CoA C-acetyltransferase: K9S39_27175, K9S39_31380, K9S39_37340, K9S39_08125, K9S39_08230, K9S39_15480.
  (2S)-Ethylmalonyl-CoA <=> (2R)-Ethylmalonyl-CoA (R09979, EC 5.1.99.1). Catalysed by methylmalonyl-CoA/ethylmalonyl-CoA epimerase: mce.
  (2R)-Ethylmalonyl-CoA <=> (2S)-Methylsuccinyl-CoA (R09292, EC 5.4.99.63). Catalysed by ethylmalonyl-CoA mutase: K9S39_10770.
  2-Phosphoglycolate => Glycolate. 2-Phosphoglycolate + H2O <=> Glycolate + Orthophosphate (R01334, EC 3.1.3.18). Catalysed by phosphoglycolate phosphatase: K9S39_12810, K9S39_18620.
  Glycolate + Oxygen <=> Glyoxylate + Hydrogen peroxide (R00475, EC 1.1.3.15). Catalysed by glycolate dehydrogenase FAD-linked subunit: K9S39_28010, K9S39_00810.
  Hydrogen peroxide => Oxygen. 2 Hydrogen peroxide <=> Oxygen + 2 H2O (R00009, EC 1.11.1.6). Catalysed by catalase: K9S39_11590, K9S39_16375, K9S39_17110.
  Glycine => L-Serine. 5,10-Methylenetetrahydrofolate + Glycine + H2O <=> Tetrahydrofolate + L-Serine (R00945, EC 2.1.2.1). Catalysed by glycine hydroxymethyltransferase: K9S39_15145, K9S39_15645, K9S39_17890.
  Glycine => Ammonia. Glycine + Tetrahydrofolate + NAD+ <=> 5,10-Methylenetetrahydrofolate + Ammonia + CO2 + NADH + H+ (R01221, EC 1.4.1.27). Catalysed by glycine cleavage system P protein (glycine dehydrogenase): gcvP (K9S39_37710); dihydrolipoyl dehydrogenase: lpdA (K9S39_32175), lpdA (K9S39_12305); glycine cleavage system T protein (aminomethyltransferase): gcvT (K9S39_15135); glycine cleavage system H protein: gcvH (K9S39_15140).
  Glyoxylate => 2-Hydroxy-3-oxopropanoate. 2 Glyoxylate <=> 2-Hydroxy-3-oxopropanoate + CO2 (R00013, EC 4.1.1.47). Catalysed by tartronate-semialdehyde synthase: gcl (K9S39_02765).
  2-Oxoglutarate + Glyoxylate => 2-Hydroxy-3-oxoadipate. 2-Hydroxy-3-oxoadipate + CO2 <=> 2-Oxoglutarate + Glyoxylate (R00474, EC 2.2.1.5). Catalysed by multifunctional 2-oxoglutarate metabolism enzyme: K9S39_16015.
  Glycolate => Glyoxylate. Glycolate + Acceptor <=> Glyoxylate + Reduced acceptor (R00476, EC 1.1.99.14). Catalysed by glycolate dehydrogenase FAD-linked subunit: K9S39_28010, K9S39_00810.
  L-Glutamate => L-Glutamine. ATP + L-Glutamate + Ammonia <=> ADP + Orthophosphate + L-Glutamine (R00253, EC 6.3.1.2). Catalysed by glutamine synthetase: K9S39_31815, K9S39_31935, glnA (K9S39_32095), K9S39_35080, K9S39_07625, K9S39_09330.
  Hydroxypyruvate <=> 2-Hydroxy-3-oxopropanoate (R01394, EC 5.3.1.22). Catalysed by hydroxypyruvate isomerase: K9S39_02760, K9S39_11580.
  D-Glycerate <=> 2-Hydroxy-3-oxopropanoate. D-Glycerate + NAD+ <=> 2-Hydroxy-3-oxopropanoate + NADH + H+ (R01745, EC 1.1.1.60). Catalysed by 2-hydroxy-3-oxopropionate reductase: K9S39_02755, K9S39_11585, K9S39_18265.
  D-Glycerate <=> 2-Hydroxy-3-oxopropanoate. D-Glycerate + NADP+ <=> 2-Hydroxy-3-oxopropanoate + NADPH + H+ (R01747, EC 1.1.1.60). Catalysed by 2-hydroxy-3-oxopropionate reductase: K9S39_02755, K9S39_11585, K9S39_18265.
  D-Glycerate => 2-Phospho-D-glycerate. D-Glycerate + ATP <=> 2-Phospho-D-glycerate + ADP (R08572, EC 2.7.1.165). Catalysed by glycerate 2-kinase: K9S39_10800.
  Acetate => Acetyl-CoA. ATP + Acetate + CoA <=> AMP + Diphosphate + Acetyl-CoA (R00235, EC 6.2.1.1). Catalysed by acetyl-CoA synthetase: acs (K9S39_21175), K9S39_02815.
  4-Hydroxy-2-oxoglutarate <=> Pyruvate + Glyoxylate (R00470, EC 4.1.3.42). Catalysed by 2-dehydro-3-deoxyphosphogluconate aldolase / (4S)-4-hydroxy-2-oxoglutarate aldolase: K9S39_31525, eda (K9S39_11470).
  N-Formylderivatives => Formate. 10-Formyltetrahydrofolate + H2O <=> Formate + Tetrahydrofolate (R00944, EC 3.5.1.10). Catalysed by formyltetrahydrofolate deformylase: purU (K9S39_18335).

Compounds on the reference map, across all species:
Oxygen; CO2; Ammonia; Pyruvate; Acetyl-CoA; L-Glutamate; 2-Oxoglutarate; Hydrogen peroxide; Acetate; Oxaloacetate; Glycine; Succinate; Glyoxylate; Formate; L-Glutamine; L-Serine; Succinyl-CoA; Propanoyl-CoA; Glycerone phosphate; Butanoyl-CoA; (S)-Malate; Citrate; Glycolate; Hydroxypyruvate; 3-Phospho-D-glycerate; Oxalate; D-Glycerate; Glycolaldehyde; Isocitrate; Oxalyl-CoA; Acetoacetyl-CoA; cis-Aconitate; meso-Tartaric acid; 2-Phospho-D-glycerate; (S)-Methylmalonyl-CoA; Formyl-CoA; Crotonoyl-CoA; Pentanoyl-CoA; (R,R)-Tartaric acid; Dihydroxyfumarate; 2-Phosphoglycolate; 4-Hydroxy-2-oxoglutarate; 2-Hydroxy-3-oxopropanoate; D-Ribulose 1,5-bisphosphate; (R)-Methylmalonyl-CoA; Ethylene glycol; Mesaconate; 3-Ethylmalate; 3-Oxalomalate; 3-Propylmalate; Formyl phosphate; 2-Hydroxy-3-oxoadipate; 2-Hydroxy-3-oxosuccinate; trans-2,3-Epoxysuccinate; (R)-3-Hydroxybutanoyl-CoA; L-threo-3-Methylaspartate; L-Malyl-CoA; L-erythro-3-Methylmalyl-CoA; 2-Methylfumaryl-CoA; N-Formylderivatives; (2S)-Ethylmalonyl-CoA; (2S)-Methylsuccinyl-CoA; (2R)-Ethylmalonyl-CoA; D-Ribulose 1-phosphate

Name of this pathway: Glyoxylate and dicarboxylate metabolism - Streptomyces halobius
KEGG pathway shau00630
Class: Metabolism > Carbohydrate metabolism

Modules complete in this genome:
  Glyoxylate cycle (M00012)
  Propanoyl-CoA metabolism, propanoyl-CoA => succinyl-CoA (M00741)
  Glycine cleavage system (M00621)

Related pathways:
  Glycolysis / Gluconeogenesis; Citrate cycle (TCA cycle); Pentose phosphate pathway; Ascorbate and aldarate metabolism; Fatty acid degradation; Purine metabolism; Alanine, aspartate and glutamate metabolism; Glycine, serine and threonine metabolism; Pyruvate metabolism; Carbon fixation by Calvin cycle; Vitamin B6 metabolism; Nitrogen metabolism
